A KEGG organism pathway
Organism: Mycoplasmopsis caviae (Prokaryotes > Bacteria > Mycoplasmatota > Mycoplasmopsis)
Genes are placed on KEGG's reference pathway by orthology. The organism may not use every step.
Only part of this genome's gene assignments is listed here.

Reactions
  UDP-glucose <=> UDP-alpha-D-galactose (R00291, EC 5.1.3.2). Catalysed by UDP-glucose 4-epimerase: galE (NPA07_04755).
  D-Glucosamine 6-phosphate => D-Fructose 6-phosphate. D-Glucosamine 6-phosphate + H2O <=> D-Fructose 6-phosphate + Ammonia (R00765, EC 3.5.99.6). Catalysed by glucosamine-6-phosphate deaminase: nagB (NPA07_02290).
  alpha-D-Glucose 6-phosphate <=> beta-D-Fructose 6-phosphate (R02740, EC 5.3.1.9). Catalysed by glucose-6-phosphate isomerase: NPA07_02405.
  alpha-D-Glucose 6-phosphate <=> D-Fructose 6-phosphate (R13199, EC 5.3.1.9). Catalysed by glucose-6-phosphate isomerase: NPA07_02405.

The pathway described above: Amino sugar and nucleotide sugar metabolism - Mycoplasmopsis caviae
KEGG pathway mcav00520
Class: Metabolism > Glycan biosynthesis and metabolism

Modules complete in this genome
  UDP-Galf biosynthesis, UDP-Glc => UDP-Galf (M01004)
